Pentose phosphate pathway in Propionimicrobium lymphophilum ACS-093-V-SCH5

Class: Carbohydrate degradation. Proteins placed by automatic annotation (unreviewed entries).

Sub-pathway: D-glyceraldehyde 3-phosphate and beta-D-fructose 6-phosphate from D-ribose 5-phosphate and D-xylulose 5-phosphate (non-oxidative stage)
Step 2 of 3: transaldolase (EC 2.2.1.2). Genes: tal (HMPREF9306_00931, S2W2L3)
  D-sedoheptulose 7-phosphate + D-glyceraldehyde 3-phosphate = D-erythrose 4-phosphate + beta-D-fructose 6-phosphate [RHEA:17053]

Sub-pathway: D-ribulose 5-phosphate from D-glucose 6-phosphate (oxidative stage)
Step 1 of 3: glucose-6-phosphate dehydrogenase (NADP(+)) (EC 1.1.1.49); glucose-6-phosphate dehydrogenase [NAD(P)(+)] (EC 1.1.1.363). Genes: zwf (HMPREF9306_00930, S2W551)
  D-glucose 6-phosphate + NADP(+) = 6-phospho-D-glucono-1,5-lactone + NADPH + H(+) [RHEA:15841]
Step 2 of 3: 6-phosphogluconolactonase (EC 3.1.1.31). Genes: pgl (HMPREF9306_00928, S2W0T5)
  6-phospho-D-glucono-1,5-lactone + H2O = 6-phospho-D-gluconate + H(+) [RHEA:12556]
Step 3 of 3: phosphogluconate dehydrogenase (NADP(+)-dependent, decarboxylating) (EC 1.1.1.44). Genes: HMPREF9306_00988 (S2W0Y6)
  6-phospho-D-gluconate + NADP(+) = D-ribulose 5-phosphate + CO2 + NADPH [RHEA:10116]
